Organism: Thorsellia anophelis DSM 18579. Proteins placed by automatic annotation (unreviewed entries).

Member: dTDP-4-dehydrorhamnose reductase (EC 1.1.1.133). Genes: SAMN02583745_02741 (A0A1I0FEM8)
  dTDP-beta-L-rhamnose + NADP(+) = dTDP-4-dehydro-beta-L-rhamnose + NADPH + H(+) [RHEA:21796]
Member: UDP-N-acetylglucosamine--undecaprenyl-phosphate N-acetylglucosaminephosphotransferase (EC 2.7.8.33). Genes: wecA (SAMN02583745_00585, A0A1H9ZGQ1)
  di-trans,octa-cis-undecaprenyl phosphate + UDP-N-acetyl-alpha-D-glucosamine = N-acetyl-alpha-D-glucosaminyl-di-trans,octa-cis-undecaprenyl diphosphate + UMP [RHEA:28090]

Pathway: LPS O-antigen biosynthesis (bacterial outer membrane biogenesis) in Thorsellia anophelis DSM 18579.
